Organism: Gracilibacillus boraciitolerans JCM 21714. Proteins placed by automatic annotation (unreviewed entries).

Sub-pathway: adenosylcobalamin from cob(II)yrinate a,c-diamide
Step 2 of 7: corrinoid adenosyltransferase (EC 2.5.1.17). Genes: JCM21714_4355 (W4VQP5)
  2 cob(II)alamin + reduced [electron-transfer flavoprotein] + 2 ATP = 2 adenosylcob(III)alamin + 2 triphosphate + oxidized [electron-transfer flavoprotein] + 3 H(+) [RHEA:28671]
  2 cob(II)yrinate a,c diamide + reduced [electron-transfer flavoprotein] + 2 ATP = 2 adenosylcob(III)yrinate a,c-diamide + 2 triphosphate + oxidized [electron-transfer flavoprotein] + 3 H(+) [RHEA:11528]

Pathway: adenosylcobalamin biosynthesis (cofactor biosynthesis) in Gracilibacillus boraciitolerans JCM 21714.
